Streptomycin biosynthesis in Lelliottia amnigena
Subsystem of Lelliottia_amnigena_S20_bc20_testmultiplegenomes (TheMEMOLab/SalmonMicrobialGenomeAtlas_SMGA), a genome-scale metabolic model of Lelliottia amnigena. It holds 5 reactions and 8 genes.
The model file names no subsystems; reactions are grouped by the subsystem or pathway that their identifiers have in BiGG, VMH, KEGG or MetaCyc, so a group may be only a fragment of its pathway.

- ATP + D-Glucose <-> H+ + ADP + D-Glucose 6-phosphate in the cytosol. ATP D glucose 6 phosphotransferase (EC 2.7.1.1, 2.7.1.2), encoded by Lelliottia_amnigena_S20_bc20__testmultiplegenomes.RAST.CDS.1063 or Lelliottia_amnigena_S20_bc20__testmultiplegenomes.RAST.CDS.1064.
- D-Glucose 1-phosphate + DTTP -> Diphosphate + DTDPglucose in the cytosol. dTTP alpha D glucose 1 phosphate thymidylyltransferase (EC 2.7.7.24), encoded by Lelliottia_amnigena_S20_bc20__testmultiplegenomes.RAST.CDS.1548 or Lelliottia_amnigena_S20_bc20__testmultiplegenomes.RAST.CDS.1549.
- DTDPglucose -> H2O + DTDP-4-dehydro-6-deoxy-D-glucose in the cytosol. dTDPglucose 4 6 hydro lyase (EC 4.2.1.46), encoded by Lelliottia_amnigena_S20_bc20__testmultiplegenomes.RAST.CDS.1545.
- DTDP-4-dehydro-6-deoxy-D-glucose <-> DTDP-4-dehydro-6-deoxy-L-mannose in the cytosol. dTDP 4 dehydro 6 deoxy D glucose 3 5 epimerase (EC 5.1.3.13), encoded by Lelliottia_amnigena_S20_bc20__testmultiplegenomes.RAST.CDS.1550.
- NADP+ + DTDP-L-rhamnose <-> H+ + NADPH + DTDP-4-dehydro-6-deoxy-L-mannose in the cytosol. dTDP 6 deoxy L mannose NADP plus 4 oxidoreductase (EC 1.1.1.133), encoded by Lelliottia_amnigena_S20_bc20__testmultiplegenomes.RAST.CDS.1547 or Lelliottia_amnigena_S20_bc20__testmultiplegenomes.RAST.CDS.1546.

Genes: Lelliottia_amnigena_S20_bc20__testmultiplegenomes.RAST.CDS.1063, Lelliottia_amnigena_S20_bc20__testmultiplegenomes.RAST.CDS.1064, Lelliottia_amnigena_S20_bc20__testmultiplegenomes.RAST.CDS.1548, Lelliottia_amnigena_S20_bc20__testmultiplegenomes.RAST.CDS.1549, Lelliottia_amnigena_S20_bc20__testmultiplegenomes.RAST.CDS.1545, Lelliottia_amnigena_S20_bc20__testmultiplegenomes.RAST.CDS.1550, Lelliottia_amnigena_S20_bc20__testmultiplegenomes.RAST.CDS.1547, Lelliottia_amnigena_S20_bc20__testmultiplegenomes.RAST.CDS.1546